A KEGG organism pathway
Organism: Pantoea sp. At-9b (Prokaryotes > Bacteria > Enterobacteria > Pantoea)
Projected from a reference pathway through KEGG orthologs, so not all of it need apply to this organism.

Reactions:
epsilon-Caprolactone => 6-Hydroxyhexanoic acid. epsilon-Caprolactone + H2O <=> 6-Hydroxyhexanoic acid (R03751, EC 3.1.1.17). Catalysed by gluconolactonase: Pat9b_1876.
5-Carboxy-2-pentenoyl-CoA => (3S)-3-Hydroxyadipyl-CoA. 5-Carboxy-2-pentenoyl-CoA + H2O <=> (3S)-3-Hydroxyadipyl-CoA (R06942, EC 4.2.1.17). Catalysed by 3-hydroxyacyl-CoA dehydrogenase / enoyl-CoA hydratase / 3-hydroxybutyryl-CoA epimerase: Pat9b_2786; 3-hydroxyacyl-CoA dehydrogenase / enoyl-CoA hydratase / 3-hydroxybutyryl-CoA epimerase / enoyl-CoA isomerase: Pat9b_0194.
(3S)-3-Hydroxyadipyl-CoA => 3-Oxoadipyl-CoA. (3S)-3-Hydroxyadipyl-CoA + NAD+ <=> 3-Oxoadipyl-CoA + NADH + H+ (R06941, EC 1.1.1.35). Catalysed by 3-hydroxyacyl-CoA dehydrogenase / enoyl-CoA hydratase / 3-hydroxybutyryl-CoA epimerase: Pat9b_2786; 3-hydroxyacyl-CoA dehydrogenase / enoyl-CoA hydratase / 3-hydroxybutyryl-CoA epimerase / enoyl-CoA isomerase: Pat9b_0194.
Cyclohexyl isocyanide => N-Cyclohexylformamide. N-Cyclohexylformamide <=> Cyclohexyl isocyanide + H2O (R05771, EC 4.2.1.103). Catalysed by cyclohexyl-isocyanide hydratase: Pat9b_5214.

This pathway is Caprolactam degradation - Pantoea sp. At-9b.
KEGG pathway pao00930
Class: Metabolism > Xenobiotics biodegradation and metabolism
